UDP-alpha-D-glucuronate biosynthesis in Filimonas lacunae

Class: Nucleotide-sugar biosynthesis. Proteins placed by automatic annotation (unreviewed entries).

Sub-pathway: UDP-alpha-D-glucuronate from UDP-alpha-D-glucose
Step 1 of 1: UDP-glucose 6-dehydrogenase (EC 1.1.1.22). Genes: SAMN05421788_11028 (A0A173M9S9), SAMN05421788_111129 (A0A173MAU0)
  UDP-alpha-D-glucose + 2 NAD(+) + H2O = UDP-alpha-D-glucuronate + 2 NADH + 3 H(+) [RHEA:23596]
